D-glucarate degradation in Streptomyces cahuitamycinicus

Class: Carbohydrate acid metabolism. Proteins placed by automatic annotation (unreviewed entries).

Sub-pathway: 2,5-dioxopentanoate from D-glucarate
Step 2 of 2: 5-dehydro-4-deoxyglucarate dehydratase (EC 4.2.1.41). Genes: C1J00_35315 (A0A2N8TF54), C1J00_26090 (A0A2N8TK20), C1J00_08805 (A0A2N8TU61)
  5-dehydro-4-deoxy-D-glucarate + H(+) = 2,5-dioxopentanoate + CO2 + H2O [RHEA:24608]
